Pathway: Pyruvate metabolism - Ehrlichia ruminantium Welgevonden (France)
KEGG pathway erw00620
Organism: Ehrlichia ruminantium Welgevonden (France) (Prokaryotes > Bacteria > Alphaproteobacteria > Ehrlichia)
Derived from the reference map by orthology, which does not show that the pathway is active here.
Class: Metabolism > Carbohydrate metabolism

[Pyruvate oxidation, pyruvate => acetyl-CoA (module M00307, complete in this genome)]
1. Pyruvate + Thiamin diphosphate => 2-(alpha-Hydroxyethyl)thiamine diphosphate. Pyruvate + Thiamin diphosphate <=> 2-(alpha-Hydroxyethyl)thiamine diphosphate + CO2 (R00014, EC 1.2.4.1). Catalysed by pyruvate dehydrogenase E1 component subunit alpha: pdhA (ERWE_CDS_07920); pyruvate dehydrogenase E1 component subunit beta: pdhB (ERWE_CDS_00950).
2. 2-(alpha-Hydroxyethyl)thiamine diphosphate + Enzyme N6-(lipoyl)lysine <=> [Dihydrolipoyllysine-residue acetyltransferase] S-acetyldihydrolipoyllysine + Thiamin diphosphate (R03270, EC 1.2.4.1). Catalysed by pyruvate dehydrogenase E1 component subunit alpha: pdhA; pyruvate dehydrogenase E1 component subunit beta: pdhB.
3. [Dihydrolipoyllysine-residue acetyltransferase] S-acetyldihydrolipoyllysine <=> Acetyl-CoA + Enzyme N6-(dihydrolipoyl)lysine. Acetyl-CoA + Enzyme N6-(dihydrolipoyl)lysine <=> CoA + [Dihydrolipoyllysine-residue acetyltransferase] S-acetyldihydrolipoyllysine (R02569, EC 2.3.1.12). Catalysed by pyruvate dehydrogenase E2 component (dihydrolipoyllysine-residue acetyltransferase): pdhC (ERWE_CDS_00610).
- Alternative to steps 1-3: Pyruvate => Acetyl-CoA. Pyruvate + CoA + NAD+ <=> Acetyl-CoA + CO2 + NADH + H+ (R00209, EC 1.2.1.104). Catalysed by pyruvate dehydrogenase E1 component subunit alpha: pdhA; pyruvate dehydrogenase E1 component subunit beta: pdhB; dihydrolipoyl dehydrogenase: lpd (ERWE_CDS_01380), lpd (ERWE_CDS_05380); pyruvate dehydrogenase E2 component (dihydrolipoyllysine-residue acetyltransferase): pdhC.
4. Enzyme N6-(dihydrolipoyl)lysine <=> Enzyme N6-(lipoyl)lysine. Enzyme N6-(dihydrolipoyl)lysine + NAD+ <=> Enzyme N6-(lipoyl)lysine + NADH + H+ (R07618, EC 1.8.1.4). Catalysed by dihydrolipoyl dehydrogenase: lpd.

[CAM (Crassulacean acid metabolism), light (module M00169, complete in this genome)]
1. (S)-Malate <=> Pyruvate + CO2. (S)-Malate + NADP+ <=> Pyruvate + CO2 + NADPH + H+ (R00216, EC 1.1.1.40). Catalysed by malate dehydrogenase (oxaloacetate-decarboxylating)(NADP+): tme (ERWE_CDS_01170).
2. Pyruvate <=> Phosphoenolpyruvate. ATP + Pyruvate + Orthophosphate <=> AMP + Phosphoenolpyruvate + Diphosphate (R00206, EC 2.7.9.1). Catalysed by pyruvate, orthophosphate dikinase: ppdK (ERWE_CDS_07020).

[Further reactions]
- Oxaloacetate <=> (S)-Malate. (S)-Malate + NAD+ <=> Oxaloacetate + NADH + H+ (R00342, EC 1.1.1.37). Catalysed by malate dehydrogenase: mdh (ERWE_CDS_04240).
- (S)-Malate <=> Fumarate. (S)-Malate <=> Fumarate + H2O (R01082, EC 4.2.1.2). Catalysed by fumarate hydratase, class II: fumC (ERWE_CDS_06640).

[Compounds on the reference map, across all species]
Pyruvate; Acetyl-CoA; Acetate; Oxaloacetate; Succinate; Formate; Thiamin diphosphate; Phosphoenolpyruvate; Malonyl-CoA; Acetaldehyde; Fumarate; (S)-Malate; (S)-Lactate; Acetyl phosphate; (R)-Lactate; Acetoacetyl-CoA; (S)-Lactaldehyde; Ethanol; Methylglyoxal; (R)-Lactaldehyde; (R)-2-Hydroxybutane-1,2,4-tricarboxylate; (R)-2-Ethylmalate; alpha-Isopropylmalate; Acetylenedicarboxylate; (R)-S-Lactoylglutathione; 2-Hydroxyethylenedicarboxylate; 2-(alpha-Hydroxyethyl)thiamine diphosphate; Acetyl adenylate; 2-Propylmalate; Enzyme N6-(lipoyl)lysine; Enzyme N6-(dihydrolipoyl)lysine; [Dihydrolipoyllysine-residue acetyltransferase] S-acetyldihydrolipoyllysine

[Modules complete in this genome]
- Pyruvate oxidation, pyruvate => acetyl-CoA (M00307)
- CAM (Crassulacean acid metabolism), light (M00169)

[Related pathways]
- Glycolysis / Gluconeogenesis; Citrate cycle (TCA cycle); Fatty acid biosynthesis; Alanine, aspartate and glutamate metabolism; Glycine, serine and threonine metabolism; Lysine biosynthesis; Glyoxylate and dicarboxylate metabolism; Propanoate metabolism; Butanoate metabolism; Nicotinate and nicotinamide metabolism
